# Pentose phosphate pathway - Sphingomonas aliaeris
KEGG pathway sari00030
Organism: Sphingomonas aliaeris (Prokaryotes > Bacteria > Alphaproteobacteria > Sphingomonas)
Projected from a reference pathway through KEGG orthologs, so not all of it need apply to this organism.
Class: Metabolism > Carbohydrate metabolism

The pentose phosphate pathway is a process of glucose turnover that produces NADPH as reducing equivalents and pentoses as essential parts of nucleotides. There are two different phases in the pathway. One is irreversible oxidative phase in which glucose-6P is converted to ribulose-5P by oxidative decarboxylation, and NADPH is generated. The other is reversible non-oxidative phase in which phosphorylated sugars are interconverted to generate xylulose-5P, ribulose-5P, and ribose-5P. Phosphoribosyl pyrophosphate (PRPP) formed from ribose-5P is an activated compound used in the biosynthesis of histidine and purine/pyrimidine nucleotides. This pathway map also shows the Entner-Doudoroff pathway where 6-P-gluconate is dehydrated and then cleaved into pyruvate and glyceraldehyde-3P.

## Pentose phosphate pathway (Pentose phosphate cycle) (module M00004, complete in this genome)
(1) beta-D-Glucose 6-phosphate => D-Glucono-1,5-lactone 6-phosphate. beta-D-Glucose 6-phosphate + NADP+ <=> D-Glucono-1,5-lactone 6-phosphate + NADPH + H+ (R02736, EC 1.1.1.363, 1.1.1.49). Catalysed by glucose-6-phosphate 1-dehydrogenase: zwf (H5J25_09970). Alternatively: beta-D-Glucose 6-phosphate + NAD+ <=> D-Glucono-1,5-lactone 6-phosphate + NADH + H+ (R10907, EC 1.1.1.363). Catalysed by glucose-6-phosphate 1-dehydrogenase: zwf.
(2) D-Glucono-1,5-lactone 6-phosphate => 6-Phospho-D-gluconate. D-Glucono-1,5-lactone 6-phosphate + H2O <=> 6-Phospho-D-gluconate (R02035, EC 3.1.1.31). Catalysed by 6-phosphogluconolactonase: pgl (H5J25_09975); 6-phosphogluconolactonase: H5J25_14800.
(3) 6-Phospho-D-gluconate => D-Ribulose 5-phosphate. 6-Phospho-D-gluconate + NADP+ <=> D-Ribulose 5-phosphate + CO2 + NADPH + H+ (R01528, EC 1.1.1.44). Catalysed by 6-phosphogluconate dehydrogenase: gnd (H5J25_14105). Alternatively: 6-Phospho-D-gluconate + NAD+ <=> D-Ribulose 5-phosphate + CO2 + NADH + H+ (R10221, EC 1.1.1.343). Catalysed by 6-phosphogluconate dehydrogenase: gnd.
(4) D-Ribulose 5-phosphate <=> D-Xylulose 5-phosphate (R01529, EC 5.1.3.1). Catalysed by ribulose-phosphate 3-epimerase: H5J25_17960.
(5) From the product of step 3: D-Ribulose 5-phosphate <=> D-Ribose 5-phosphate. D-Ribose 5-phosphate <=> D-Ribulose 5-phosphate (R01056, EC 5.3.1.6). Catalysed by ribose 5-phosphate isomerase A: rpiA (H5J25_14120); ribose 5-phosphate isomerase B: rpiB (H5J25_18150).
(6) D-Ribose 5-phosphate + D-Xylulose 5-phosphate <=> Sedoheptulose 7-phosphate + D-Glyceraldehyde 3-phosphate. Sedoheptulose 7-phosphate + D-Glyceraldehyde 3-phosphate <=> D-Ribose 5-phosphate + D-Xylulose 5-phosphate (R01641, EC 2.2.1.1). Catalysed by transketolase: H5J25_00300, H5J25_00305, tkt (H5J25_14115).
(7) Sedoheptulose 7-phosphate + D-Glyceraldehyde 3-phosphate <=> D-Erythrose 4-phosphate + D-Fructose 6-phosphate (R08575, EC 2.2.1.2). Catalysed by transaldolase: tal (H5J25_14110).
(8) D-Erythrose 4-phosphate + D-Xylulose 5-phosphate <=> D-Fructose 6-phosphate + D-Glyceraldehyde 3-phosphate. D-Fructose 6-phosphate + D-Glyceraldehyde 3-phosphate <=> D-Erythrose 4-phosphate + D-Xylulose 5-phosphate (R01067, EC 2.2.1.1). Catalysed by transketolase: H5J25_00300, H5J25_00305, tkt.
(9) D-Fructose 6-phosphate <=> alpha-D-Glucose 6-phosphate. alpha-D-Glucose 6-phosphate <=> D-Fructose 6-phosphate (R13199, EC 5.3.1.9). Catalysed by glucose-6-phosphate isomerase: pgi (H5J25_16465).
(10) alpha-D-Glucose 6-phosphate <=> beta-D-Glucose 6-phosphate (R02739, EC 5.3.1.9). Catalysed by glucose-6-phosphate isomerase: pgi.

## Entner-Doudoroff pathway, glucose-6P => glyceraldehyde-3P + pyruvate (module M00008, complete in this genome)
(1) beta-D-Glucose 6-phosphate => D-Glucono-1,5-lactone 6-phosphate. Reaction R02736 (zwf), as in step 1 of module M00004.
(2) D-Glucono-1,5-lactone 6-phosphate => 6-Phospho-D-gluconate. Reaction R02035 (pgl, H5J25_14800), as in step 2 of module M00004.
(3) 6-Phospho-D-gluconate => 2-Dehydro-3-deoxy-6-phospho-D-gluconate. 6-Phospho-D-gluconate <=> 2-Dehydro-3-deoxy-6-phospho-D-gluconate + H2O (R02036, EC 4.2.1.12). Catalysed by phosphogluconate dehydratase: H5J25_09980.
(4) 2-Dehydro-3-deoxy-6-phospho-D-gluconate <=> D-Glyceraldehyde 3-phosphate + Pyruvate (R05605, EC 4.1.2.14). Catalysed by 2-dehydro-3-deoxyphosphogluconate aldolase / (4S)-4-hydroxy-2-oxoglutarate aldolase: eda (H5J25_09990).

## Further reactions
- D-Fructose 1,6-bisphosphate <=> D-Glyceraldehyde 3-phosphate. D-Fructose 1,6-bisphosphate <=> Glycerone phosphate + D-Glyceraldehyde 3-phosphate (R01068, EC 4.1.2.13). Catalysed by fructose-bisphosphate aldolase, class I: H5J25_11660.
- D-Ribose 5-phosphate <=> 5-Phospho-alpha-D-ribose 1-diphosphate. ATP + D-Ribose 5-phosphate <=> AMP + 5-Phospho-alpha-D-ribose 1-diphosphate (R01049, EC 2.7.6.1). Catalysed by ribose-phosphate pyrophosphokinase: H5J25_17515.
- 2-Dehydro-3-deoxy-D-gluconate => 2-Dehydro-3-deoxy-6-phospho-D-gluconate. ATP + 2-Dehydro-3-deoxy-D-gluconate <=> ADP + 2-Dehydro-3-deoxy-6-phospho-D-gluconate (R01541, EC 2.7.1.45). Catalysed by 2-dehydro-3-deoxygluconokinase: H5J25_13340.
- D-Fructose 1,6-bisphosphate => D-Fructose 6-phosphate. D-Fructose 1,6-bisphosphate + H2O <=> D-Fructose 6-phosphate + Orthophosphate (R00762, EC 3.1.3.11). Catalysed by fructose-1,6-bisphosphatase II / sedoheptulose-1,7-bisphosphatase: glpX (H5J25_13000).
- alpha-D-Glucose 6-phosphate <=> beta-D-Fructose 6-phosphate (R02740, EC 5.3.1.9). Catalysed by glucose-6-phosphate isomerase: pgi.
- D-Glucono-1,5-lactone => D-Gluconic acid. D-Glucono-1,5-lactone + H2O <=> D-Gluconic acid (R01519, EC 3.1.1.17). Catalysed by gluconolactonase: H5J25_01945, H5J25_07725.
- D-Ribose <=> D-Ribose 5-phosphate. ATP + D-Ribose <=> ADP + D-Ribose 5-phosphate (R01051, EC 2.7.1.15). Catalysed by ribokinase: H5J25_02830.
- Deoxyribose <=> 2-Deoxy-D-ribose 5-phosphate. 2-Deoxy-D-ribose 5-phosphate + ADP <=> Deoxyribose + ATP (R02750, EC 2.7.1.15). Catalysed by ribokinase: H5J25_02830.
- D-Glucose => D-Glucono-1,5-lactone. D-Glucose + Ubiquinone <=> D-Glucono-1,5-lactone + Ubiquinol (R06620, EC 1.1.5.2). Catalysed by quinoprotein glucose dehydrogenase: H5J25_00710.

## Modules complete in this genome
- Glucuronate degradation, glucuronate => pyruvate + glyceraldehyde-3P (M00061)
- Pentose phosphate pathway (Pentose phosphate cycle) (M00004)
- PRPP biosynthesis, ribose-5P => PRPP (M00005)
- Pentose phosphate pathway, oxidative phase, glucose-6P => ribulose-5P (M00006)
- Pentose phosphate pathway, non-oxidative phase, fructose-6P => ribose-5P (M00007)
- Entner-Doudoroff pathway, glucose-6P => glyceraldehyde-3P + pyruvate (M00008)
